A KEGG organism pathway
Organism: Guillardia theta (Eukaryotes > Protists > other Eukaryota > Cryptomonads)
The steps and any description are KEGG's general ones. This genome's genes are matched to them by orthology.

Reactions
* (Glc)3 (GlcNAc)2 (Man)9 (PP-Dol)1 + Protein asparagine => Dolichyl diphosphate + (Glc)3 (GlcNAc)2 (Man)9 (Asn)1. Protein asparagine + G00008 <=> Dolichyl diphosphate + G00009 (R05976, EC 2.4.99.18). Catalysed by dolichyl-diphosphooligosaccharide---protein glycosyltransferase: GUITHDRAFT_118589, GUITHDRAFT_62986, GUITHDRAFT_78856; oligosaccharyltransferase complex subunit OSTC: GUITHDRAFT_155106.
* (GlcNAc)2 (Man)9 (Asn)1 => (GlcNAc)2 (Man)8 (Asn)1. H2O + G00011 <=> D-Mannose + G10694 (R06722, EC 3.2.1.209). Catalysed by endoplasmic reticulum Man9GlcNAc2 1,2-alpha-mannosidase: GUITHDRAFT_75084.
* (GlcNAc)2 (Man)8 (Asn)1 => (GlcNAc)2 (Man)5 (Asn)1. G10694 + 3 H2O <=> G00012 + 3 D-Mannose (R12479, EC 3.2.1.113). Catalysed by mannosyl-oligosaccharide alpha-1,2-mannosidase: GUITHDRAFT_105462.
* (GlcNAc)2 (Man)5 (Asn)1 => (GlcNAc)3 (Man)5 (Asn)1. UDP-N-acetyl-D-glucosamine + G00012 <=> UDP + G00013 (R05983, EC 2.4.1.101). Catalysed by alpha-1,3-mannosyl-glycoprotein beta-1,2-N-acetylglucosaminyltransferase: GUITHDRAFT_91106.
* (GlcNAc)3 (Man)3 (Asn)1 => (GlcNAc)4 (Man)3 (Asn)1. UDP-N-acetyl-D-glucosamine + G00014 <=> UDP + G00015 (R05985, EC 2.4.1.143). Catalysed by alpha-1,6-mannosyl-glycoprotein beta-1,2-N-acetylglucosaminyltransferase: GUITHDRAFT_109364.
* (GlcNAc)4 (Man)3 (Asn)1 => Core fucose. GDP-L-fucose + G00015 <=> GDP + Core fucose (R05988, EC 2.4.1.68). Catalysed by glycoprotein 6-alpha-L-fucosyltransferase: GUITHDRAFT_120848, GUITHDRAFT_139577, GUITHDRAFT_148912.
* (GlcNAc)3 (Man)3 (Asn)1 => (GlcNAc)3 (LFuc)1 (Man)3 (Asn)1. GDP-L-fucose + G00014 <=> GDP + G10770 (R09319, EC 2.4.1.68). Catalysed by glycoprotein 6-alpha-L-fucosyltransferase: GUITHDRAFT_120848, GUITHDRAFT_139577, GUITHDRAFT_148912.
* UDP-N-acetyl-D-glucosamine + N-Acetyl-D-glucosaminyldiphosphodolichol <=> UDP + N,N'-Chitobiosyldiphosphodolichol (R05970, EC 2.4.1.141). Catalysed by beta-1,4-N-acetylglucosaminyltransferase: GUITHDRAFT_43756; beta-1,4-N-acetylglucosaminyltransferase: GUITHDRAFT_156979.
* GDP-D-mannose + N,N'-Chitobiosyldiphosphodolichol <=> GDP + G00003 (R05972, EC 2.4.1.142). Catalysed by beta-1,4-mannosyltransferase: GUITHDRAFT_166291.
* GDP-D-mannose + G00003 <=> GDP + G00004 (R05973, EC 2.4.1.132). Catalysed by alpha-1,3/alpha-1,6-mannosyltransferase: GUITHDRAFT_74012.
* G00005 + GDP-D-mannose <=> G10526 + GDP (R06127, EC 2.4.1.131). Catalysed by alpha-1,2-mannosyltransferase: GUITHDRAFT_158493.
* G10526 + GDP-D-mannose <=> G00006 + GDP (R06128, EC 2.4.1.131). Catalysed by alpha-1,2-mannosyltransferase: GUITHDRAFT_158493.
* GDP-D-mannose + G00004 <=> GDP + G00005 (R06238, EC 2.4.1.257). Catalysed by alpha-1,3/alpha-1,6-mannosyltransferase: GUITHDRAFT_74012.
* Dolichyl phosphate D-mannose + G00006 <=> Dolichyl phosphate + G10595 (R06258, EC 2.4.1.258). Catalysed by alpha-1,3-mannosyltransferase: GUITHDRAFT_108213.
* Dolichyl phosphate D-mannose + G10596 <=> Dolichyl phosphate + G10597 (R06260, EC 2.4.1.260). Catalysed by alpha-1,6-mannosyltransferase: GUITHDRAFT_65500.
* Dolichyl phosphate D-mannose + G10597 <=> Dolichyl phosphate + G00007 (R06261, EC 2.4.1.261). Catalysed by alpha-1,2-mannosyltransferase: GUITHDRAFT_166774.

Interactions and regulation (reference wiring, genes placed by orthology)
* GUITHDRAFT_75084 [MAN1B] is linked to GUITHDRAFT_105462 [MAN1A_C] (relation type not given).
* GUITHDRAFT_105462 [MAN1A_C] is linked to GUITHDRAFT_91106 [MGAT1] (relation type not given).
* GUITHDRAFT_122340 [FUT13] is linked to GUITHDRAFT_107245 [HEXA_B]/GUITHDRAFT_77050 [HEXA_B]/GUITHDRAFT_78031 [HEXA_B] (relation type not given).

Other genes on the map
* GUITHDRAFT_122340: hypothetical protein [K14412; EC 2.4.1.65]
* GUITHDRAFT_107245: hypothetical protein [K12373; EC 3.2.1.52]
* GUITHDRAFT_77050: hypothetical protein [K12373; EC 3.2.1.52]
* GUITHDRAFT_78031: hypothetical protein [K12373; EC 3.2.1.52]

Name of this pathway: Various types of N-glycan biosynthesis - Guillardia theta
KEGG pathway gtt00513
Class: Metabolism > Glycan biosynthesis and metabolism
